# Nucleotide excision repair - Verminephrobacter eiseniae
KEGG pathway vei03420
Organism: Verminephrobacter eiseniae (Prokaryotes > Bacteria > Betaproteobacteria > Verminephrobacter)
Genes are placed on KEGG's reference pathway by orthology. The organism may not use every step.
Class: Genetic Information Processing > Replication and repair

Nucleotide excision repair (NER) is a mechanism to recognize and repair bulky DNA damage caused by compounds, environmental carcinogens, and exposure to UV-light. In humans hereditary defects in the NER pathway are linked to at least three diseases: xeroderma pigmentosum (XP), Cockayne syndrome (CS), and trichothiodystrophy (TTD). The repair of damaged DNA involves at least 30 polypeptides within two different sub-pathways of NER known as transcription-coupled repair (TCR-NER) and global genome repair (GGR-NER). TCR refers to the expedited repair of lesions located in the actively transcribed strand of genes by RNA polymerase II (RNAP II). In GGR-NER the first step of damage recognition involves XPC-hHR23B complex together with XPE complex (in prokaryotes, uvrAB complex). The following steps of GGR-NER and TCR-NER are similar.

## Genes
Veis_4359: transcription-repair coupling factor [K03723; EC 5.6.2.4]
Veis_0285: Excinuclease ABC subunit A [K03701]
Veis_0304: excinuclease ABC, A subunit [K03701]
Veis_2371: excinuclease ABC, B subunit [K03702]
Veis_2700: Excinuclease ABC subunit C [K03703]
Veis_1696: ATP-dependent DNA helicase UvrD [K03657; EC 5.6.2.4]
Veis_2615: UvrD/REP helicase [K03657; EC 5.6.2.4]
Veis_3677: UvrD/REP helicase [K03657; EC 5.6.2.4]
Veis_1841: DNA polymerase I [K02335; EC 2.7.7.7]
Veis_4463: DNA ligase, NAD-dependent [K01972; EC 6.5.1.2]
